AGORA2 Pseudomonas alcaliphila 34: Ubiquinone and other terpenoid-quinone biosynthesis
Organism: Pseudomonas alcaliphila 34
15 reactions and 15 genes.
Reactions are grouped by the subsystem they have in other AGORA2 strains.

- 2-Octaprenyl-3-methyl-6-methoxy-1,4-benzoquinone + NADPH + O2 => H2O + NADP+ + 2-Octaprenyl-3-methyl-5-hydroxy-6-methoxy-1,4-benzoquinone in the cytoplasm. oxidoreductase (EC 1.14.13.-), encoded by 1248438.3.3864_16.peg or 1248438.3.78_16.peg.
- S-Adenosyl-L-methionine + 2-Octaprenyl-3-methyl-5-hydroxy-6-methoxy-1,4-benzoquinone <=> S-Adenosyl-L-homocysteine + Ubiquinone-8 in the cytoplasm. 3-demethylubiquinone-9 3-o-methyltransferase (EC 2.1.1.64), encoded by 1248438.3.2802_11.peg or 1248438.3.2802_11.peg.
- 2-Demethylmenaquinone 8 + S-Adenosyl-L-methionine <=> S-Adenosyl-L-homocysteine + H+ + Menaquinone 8 in the cytoplasm. S-adenosylmethione:2-demthylmenaquinone methyltransferase (menaquinone 8), encoded by 1248438.3.4040.peg.
- S-Adenosyl-L-methionine + Demethylphylloquinone <=> S-Adenosyl-L-homocysteine + H+ + phylloquinone in the cytoplasm. 2-heptaprenyl-1,4-naphthoquinone methyltransferase (EC 2.1.1.163) (EC 2.1.1.-), encoded by g.25866.CDS.4627.
- 2-Demethylmenaquinol 8 + S-Adenosyl-L-methionine => S-Adenosyl-L-homocysteine + H+ + Menaquinol 8 in the cytoplasm. S-adenosylmethione:2-demthylmenaquinole methyltransferase (menaquinone 8) (EC 2.1.1.163), encoded by 1248438.3.peg.4040.
- chorismate => 4-hydroxybenzoate + Pyruvate in the cytoplasm. Chorismate pyruvate lyase (EC 4.1.3.40), encoded by 1248438.3.1430_1.peg.
- 4-hydroxybenzoate + all-trans-Octaprenyl diphosphate => 3-Octaprenyl-4-hydroxybenzoate + Diphosphate in the cytoplasm. Hydroxybenzoate octaprenyltransferase (EC 2.5.1.39), encoded by 1248438.3.1429_4.peg.
- 2-Octaprenylphenol + H+ + NADPH + O2 => 2-Octaprenyl-6-hydroxyphenol + H2O + NADP+ in the cytoplasm. R04987 (EC 1.14.13.-), encoded by 1248438.3.78_16.peg.
- 2-Octaprenyl-6-hydroxyphenol + S-Adenosyl-L-methionine => 2-Octaprenyl-6-methoxyphenol + S-Adenosyl-L-homocysteine + H+ in the cytoplasm. 2-octaprenyl-6-hydroxyphenol methylase (EC 2.1.1.222, 2.1.1.64), encoded by 1248438.3.2802_11.peg or 1248438.3.2802_11.peg.
- 2-Octaprenyl-6-methoxyphenol + O2 => 2-Octaprenyl-6-methoxy-1,4-benzoquinone + H2O in the cytoplasm. 2-octaprenyl-6-methoxyphenol hydroxylase (EC 1.14.13.-), encoded by 1248438.3.3863.peg or 1248438.3.78_16.peg.
- 2-Octaprenyl-6-methoxyphenol + 0.5 O2 => 2-Octaprenyl-6-methoxy-1,4-benzoquinol in the cytoplasm. 2-octaprenyl-6-methoxyphenol hydroxylase, encoded by 1248438.3.peg.3863.
- 2-Octaprenyl-6-methoxy-1,4-benzoquinol + S-Adenosyl-L-methionine => 2-Octaprenyl-3-methyl-6-methoxy- 1,4-benzoquinol + S-Adenosyl-L-homocysteine + H+ in the cytoplasm. 2-Octaprenyl-6-methoxy-benzoquinol methylase (EC 2.1.1.201), encoded by 1248438.3.peg.4040.
- 2-Octaprenyl-3-methyl-6-methoxy- 1,4-benzoquinol + 0.5 O2 => 2-Octaprenyl-3-methyl-5-hydroxy-6-methoxy-1,4-benzoquinol in the cytoplasm. 2-Octaprenyl-3-methyl-6-methoxy-1,4-benzoquinol hydroxylase, encoded by 1248438.3.peg.3864 or 1248438.3.peg.78.
- 2-Octaprenyl-3-methyl-5-hydroxy-6-methoxy-1,4-benzoquinol + S-Adenosyl-L-methionine => S-Adenosyl-L-homocysteine + H+ + Ubiquinol-8 in the cytoplasm. 3-Dimethylubiquinonol 3-methyltransferase (EC 2.1.1.64), encoded by 1248438.3.peg.2802 or 1248438.3.peg.4322.
- 2-Octaprenylphenol + 0.5 O2 => 2-Octaprenyl-6-hydroxyphenol in the cytoplasm. 2-Octaprenylphenol hydroxylase, encoded by 1248438.3.peg.4038.

Genes: 1248438.3.3864_16.peg, 1248438.3.78_16.peg, 1248438.3.3863.peg, 1248438.3.peg.4040, 1248438.3.4040.peg, 1248438.3.1430_1.peg, 1248438.3.peg.2802, 1248438.3.peg.4322, 1248438.3.2802_11.peg, 1248438.3.1429_4.peg, 1248438.3.peg.3864, 1248438.3.peg.78, 1248438.3.peg.3863, 1248438.3.peg.4038, g.25866.CDS.4627